Thiamine metabolism - Pseudotamlana carrageenivorans
KEGG pathway taj00730
Organism: Pseudotamlana carrageenivorans (Prokaryotes > Bacteria > Bacteroidota > Pseudotamlana)
The steps and any description are KEGG's general ones. This genome's genes are matched to them by orthology.
Class: Metabolism > Metabolism of cofactors and vitamins

## Thiamine biosynthesis, prokaryotes, AIR (+ DXP/tyrosine) => TMP/TPP (module M00127, partly present)
1. Sulfur-carrier protein => Adenylyl-[sulfur-carrier protein]. Reaction R07459. No gene is listed for this step.
2. Adenylyl-[sulfur-carrier protein] => Thiocarboxy-[sulfur-carrier protein]. Reaction R07461. No gene is listed for this step.
3. New starting compound: L-Tyrosine => Iminoglycine. L-Tyrosine + S-Adenosyl-L-methionine + Reduced acceptor <=> Iminoglycine + 4-Cresol + 5'-Deoxyadenosine + L-Methionine + Acceptor (R10246, EC 4.1.99.19). Catalysed by 2-iminoacetate synthase: thiH (C1A40_06665).
4. 1-Deoxy-D-xylulose 5-phosphate + Iminoglycine + Thiocarboxy-[sulfur-carrier protein] => 2-[(2R,5Z)-2-Carboxy-4-methylthiazol-5(2H)-ylidene]ethyl phosphate. 1-Deoxy-D-xylulose 5-phosphate + Iminoglycine + Thiocarboxy-[sulfur-carrier protein] <=> 2-[(2R,5Z)-2-Carboxy-4-methylthiazol-5(2H)-ylidene]ethyl phosphate + Sulfur-carrier protein + 2 H2O (R10247, EC 2.8.1.10). Catalysed by thiazole synthase: C1A40_06670.
5. 2-[(2R,5Z)-2-Carboxy-4-methylthiazol-5(2H)-ylidene]ethyl phosphate => 2-(2-Carboxy-4-methylthiazol-5-yl)ethyl phosphate. Reaction R09977. No gene is listed for this step.
6. New starting compound: Aminoimidazole ribotide => 4-Amino-2-methyl-5-(phosphooxymethyl)pyrimidine. Aminoimidazole ribotide + S-Adenosyl-L-methionine <=> 4-Amino-2-methyl-5-(phosphooxymethyl)pyrimidine + 5'-Deoxyadenosine + L-Methionine + Formate + CO (R03472, EC 4.1.99.17). Catalysed by phosphomethylpyrimidine synthase: C1A40_06700.
7. 4-Amino-2-methyl-5-(phosphooxymethyl)pyrimidine => 4-Amino-5-hydroxymethyl-2-methylpyrimidine diphosphate. ATP + 4-Amino-2-methyl-5-(phosphooxymethyl)pyrimidine <=> ADP + 4-Amino-5-hydroxymethyl-2-methylpyrimidine diphosphate (R04509, EC 2.7.4.7). Catalysed by hydroxymethylpyrimidine/phosphomethylpyrimidine kinase: C1A40_06685.
8. 4-Amino-5-hydroxymethyl-2-methylpyrimidine diphosphate + 2-(2-Carboxy-4-methylthiazol-5-yl)ethyl phosphate => Thiamin monophosphate. 4-Amino-5-hydroxymethyl-2-methylpyrimidine diphosphate + 2-(2-Carboxy-4-methylthiazol-5-yl)ethyl phosphate <=> Thiamin monophosphate + Diphosphate + CO2 (R10712, EC 2.5.1.3). Catalysed by thiamine-phosphate pyrophosphorylase: thiE (C1A40_06675), C1A40_06695.
9. Thiamin monophosphate => Thiamin diphosphate. ATP + Thiamin monophosphate <=> ADP + Thiamin diphosphate (R00617, EC 2.7.4.16). Catalysed by thiamine-monophosphate kinase: thiL (C1A40_08895).

## Thiamine salvage pathway, HMP/HET => TMP (module M00899, partly present)
1. 5-(2-Hydroxyethyl)-4-methylthiazole => 4-Methyl-5-(2-phosphooxyethyl)thiazole. Reaction R04448. No gene is listed for this step.
2. New starting compound: 4-Amino-5-hydroxymethyl-2-methylpyrimidine => 4-Amino-2-methyl-5-(phosphooxymethyl)pyrimidine. ATP + 4-Amino-5-hydroxymethyl-2-methylpyrimidine <=> ADP + 4-Amino-2-methyl-5-(phosphooxymethyl)pyrimidine (R03471, EC 2.7.1.49). Catalysed by hydroxymethylpyrimidine/phosphomethylpyrimidine kinase: C1A40_06685.
3. 4-Amino-2-methyl-5-(phosphooxymethyl)pyrimidine => 4-Amino-5-hydroxymethyl-2-methylpyrimidine diphosphate. Reaction R04509 (C1A40_06685), as in step 7 of module M00127.
4. 4-Amino-5-hydroxymethyl-2-methylpyrimidine diphosphate + 4-Methyl-5-(2-phosphooxyethyl)thiazole => Thiamin monophosphate. 4-Amino-5-hydroxymethyl-2-methylpyrimidine diphosphate + 4-Methyl-5-(2-phosphooxyethyl)thiazole <=> Diphosphate + Thiamin monophosphate (R03223, EC 2.5.1.3). Catalysed by thiamine-phosphate pyrophosphorylase: thiE, C1A40_06695.

## Further reactions
Thiamin monophosphate => Thiamine. Thiamin monophosphate + H2O <=> Thiamine + Orthophosphate (R02135, EC 3.1.3.100). Catalysed by ribosome biogenesis GTPase / thiamine phosphate phosphatase: rsgA (C1A40_09805).
Thiamin diphosphate => Thiamin monophosphate. Thiamin diphosphate + H2O <=> Thiamin monophosphate + Orthophosphate (R00615, EC 3.6.1.-). Catalysed by ribosome biogenesis GTPase / thiamine phosphate phosphatase: rsgA.
Thiamin diphosphate => Thiamin triphosphate. Thiamin diphosphate + ADP <=> Thiamin triphosphate + AMP (R11319, EC 2.7.4.3). Catalysed by adenylate kinase: C1A40_03970.
D-Glyceraldehyde 3-phosphate + Pyruvate => 1-Deoxy-D-xylulose 5-phosphate. Pyruvate + D-Glyceraldehyde 3-phosphate <=> 1-Deoxy-D-xylulose 5-phosphate + CO2 (R05636, EC 2.2.1.7). Catalysed by 1-deoxy-D-xylulose-5-phosphate synthase: dxs (C1A40_05860).
[Enzyme]-cysteine + L-Cysteine => [Enzyme]-S-sulfanylcysteine. [Enzyme]-cysteine + L-Cysteine <=> [Enzyme]-S-sulfanylcysteine + L-Alanine (R07460, EC 2.8.1.7). Catalysed by cysteine desulfurase: C1A40_12270.
